Riboflavin/FAD biosynthesis in Phytohabitans flavus NBRC 107702

Genome GCF_011764545.1 (Actinomycetota); 8 of 12 orthologous groups present.

- ribA, GTP cyclohydrolase II (COG0807; EC 3.5.4.25): Pflav_RS03275 (WP_173033639.1, 408 aa)
- ArfB, 2-amino-5-formylamino-6-ribosylaminopyrimidin-4-one 5'-monophosphate deformylase (COG1402; EC 3.5.1.102): Pflav_RS04440 (WP_173033949.1, 54 aa), Pflav_RS04505 (WP_269474455.1, 241 aa)
- RibD1, Diaminohydroxyphosphoribosylaminopyrimidine deaminase (COG0117; EC 3.5.4.26): Pflav_RS03265 (WP_173033635.1, 351 aa)
- RibD2, 5-amino-6-(5-phosphoribosylamino)uracil reductase (COG1985; EC 1.1.1.193): Pflav_RS03265 (WP_173033635.1, 351 aa), Pflav_RS12095 (WP_173036254.1, 239 aa), Pflav_RS42165 (WP_173042948.1, 243 aa)
- RibB, 3,4-dihydroxy-2-butanone 4-phosphate synthase (COG0108; EC 4.1.99.12): Pflav_RS03275 (WP_173033639.1, 408 aa)
- RibE, 6,7-dimethyl-8-ribityllumazine synthase (COG0054; EC 2.5.1.78): Pflav_RS03280 (WP_173033641.1, 157 aa)
- RibC, Riboflavin synthase (COG0307; EC 2.5.1.9): Pflav_RS03270 (WP_173033637.1, 207 aa)
- RibF1, FAD synthase (COG0196; EC 2.7.7.2): Pflav_RS41075 (WP_173041883.1, 308 aa)
Not found in this genome: gch3 (COG2429), RibCA (COG1731), RifK (COG1339), RibL (COG0615)
